Limd1
Organism: Mus musculus (translated from human by orthology)
Identifier: Q9QXD8
Protein name: LIM domain-containing protein 1

Regulation collected from pathway and interaction resources:
Cdk1 (Cyclin-dependent kinase 1) acts on Limd1 [NetworKIN, PhosphoSite; PMID 17570479]
Hipk3 (Homeodomain-interacting protein kinase 3) acts on Limd1 [HPRD, PhosphoPoint, SPIKE; PMID 15231748]
Mapk8 acts on Limd1 [NetworKIN, PhosphoSite; PMID 17570479]
Signalling regulators without a cited paper, each acts on Limd1: Mapk9 [PhosphoSite]
Ar (Androgen receptor) regulates transcription of Limd1 [HTRIdb; PMID 20610535]
Foxp3 (Forkhead box protein P3) regulates transcription of Limd1 [HTRIdb; PMID 20554955]
Phosphorylation at Ser272 by Cdk1 [KEA, PhosphoSite; PMID 17570479]; Mapk8 [KEA, PhosphoSite; PMID 17570479]; Mapk9 [PhosphoSite]
Phosphorylation at Ser413 by Cdk1 [PhosphoSite]; Mapk9 [PhosphoSite]; Mapk8 [PhosphoSite]